Organism: Chaetomium globosum CBS 148.51. Proteins placed by automatic annotation (unreviewed entries).

Other members. Genes: CHGG_00975 (Q2HFM9)

Pathway: N(7)-methylguanine-tRNA biosynthesis (trna modification) in Chaetomium globosum CBS 148.51.
